Pyruvate metabolism in Nitrospira sp.
Subsystem of Nitrospira sp. isolate NOB03 (Dengtongchu/Genome-metabolic-model), a genome-scale metabolic model of Nitrospira sp.. It holds 13 reactions and 15 genes.
The model file names no subsystems; reactions are grouped by the subsystem or pathway that their identifiers have in BiGG, VMH, KEGG or MetaCyc, so a group may be only a fragment of its pathway.

1. Acetate kinase (ACKr), EC 2.7.2.1, 2.7.2.15
   Acetate + ATP ⇌ Acetyl phosphate + ADP  (cytosol)
   Genes: MEX5217714_1

2. 2-alpha-Hydroxyethylthiamine diphosphate lipoamide (ACLS_d)
   Hydroxy ethyl Thiamin diphosphate + Lipoamide ⇌ S-Acetyldihydrolipoamide + Thiamine diphosphate  (cytosol)
   Genes: MEX5218583_1

3. Acetyl-CoA synthetase (ACS), EC 6.2.1.1
   Acetate + ATP + CoA → Acetyl-CoA + AMP + Diphosphate  (cytosol)
   Genes: MEX5216475_1 or MEX5217345_1

4. Alcohol dehydrogenase (L-lactaldehyde) (ALCD22_L), EC 1.1.1.21, 1.1.1.6, 1.1.1.78
   L-Lactaldehyde + NAD+ ⇌ H+ + Methylglyoxal + NADH  (cytosol)
   Genes: MEX5219564_1

5. GLYCS_I
   Reduced glutathione + Methylglyoxal → (R)-S-Lactoylglutathione  (cytosol)
   Genes: MEX5217581_1 or MEX5219662_1

6. GLYCS_II
   H2O + (R)-S-Lactoylglutathione → Reduced glutathione + H+ + L-Lactate  (cytosol)
   Genes: MEX5219852_1

7. D-Lactaldehyde NAD+ oxidoreductase (glutathione-formylating) (LALDO)
   Reduced glutathione + D-Lactaldehyde + NAD+ ⇌ H+ + (R)-S-Lactoylglutathione + NADH  (cytosol)
   Genes: MEX5219564_1

8. L LACD (L_LACD)
   2 Ferricytochrome c C42H52FeN8O6S2 + L-Lactate → 2 Ferrocytochrome c C42H53FeN8O6S2 + Pyruvate  (cytosol)

9. Pyruvate decarboxylase (PYRDC), EC 4.1.1.1
   H+ + Pyruvate → Acetaldehyde + CO2  (cytosol)
   Genes: MEX5216457_1

10. Alcohol dehydrogenase  reverse rxn  acetaldehyde   ethanol (ALCD2ir), EC 1.1.1.1, 1.1.1.71
   Acetaldehyde + H+ + NADH ⇌ Ethanol + NAD+  (cytosol)
   Genes: MEX5217605_1 or MEX5217741_1 or MEX5219564_1

11. Alcohol dehydrogenase (ethanol) (ALCD2x), EC 1.1.1.1, 1.1.1.71
   Ethanol + NAD+ ⇌ Acetaldehyde + H+ + NADH  (cytosol)
   Genes: MEX5218416_1 or MEX5219564_1 or MEX5219585_1

12. Lactate racemase (LacR), EC 5.1.2.1
   L-Lactate ⇌ D-Lactate  (cytosol)
   Genes: MEX5218175_1

13. Sodium transport out via ABC system (NAabcO), EC 3.6.3.15, 3.6.3.7
   ATP [cytosol] + H2O [cytosol] + Sodium [cytosol] → ADP [cytosol] + H+ [cytosol] + Sodium [extracellular space] + Phosphate [cytosol]
   Genes: MEX5219322_1